One subsystem of AGORA2 Brachyspira aalborgi PC4580III, a genome-scale metabolic model of Brachyspira aalborgi PC4580III, version 2.01: 10 reactions and 7 genes.

- D-ribulose 5-phosphate(2-) → 3,4-dihydroxy-2-butanone 4-phosphate + Formate + H+ in the cytosol. 3,4-Dihydroxy-2-butanone-4-phosphate synthase (EC 4.1.99.12), encoded by Brachyspira_aalborgi_PC4580III__.RAST.CDS.1855 and Brachyspira_aalborgi_PC4580III__.RAST.CDS.1855.
- 4-(1-D-Ribitylamino)-5-aminouracil + 3,4-dihydroxy-2-butanone 4-phosphate → 6,7-Dimethyl-8-(1-D-ribityl)lumazine + 2 H2O + phosphate in the cytosol. riboflavin synthase (EC 2.5.1.9), encoded by Brachyspira_aalborgi_PC4580III__.RAST.CDS.1854.
- 2 6,7-Dimethyl-8-(1-D-ribityl)lumazine → 4-(1-D-Ribitylamino)-5-aminouracil + Riboflavin in the cytosol. riboflavin synthase (EC 2.5.1.9), encoded by Brachyspira_aalborgi_PC4580III__.RAST.CDS.1856.
- ATP + Riboflavin → ADP + FMN + H+ in the cytosol. Riboflavin Kinase (EC 2.7.1.26), encoded by Brachyspira_aalborgi_PC4580III__.RAST.CDS.659 and Brachyspira_aalborgi_PC4580III__.RAST.CDS.659.
- ATP + FMN + H+ → FAD + Diphosphate in the cytosol. FMN Adenylyltransferase (EC 2.7.7.2), encoded by Brachyspira_aalborgi_PC4580III__.RAST.CDS.659 and Brachyspira_aalborgi_PC4580III__.RAST.CDS.659.
- GTP + 3 H2O → 2,5-Diamino-6-hydroxy-4-(5-phosphoribosylamino)-pyrimidine + Formate + 2 H+ + Diphosphate in the cytosol. GTP cyclohydrolase II (EC 3.5.4.25), encoded by Brachyspira_aalborgi_PC4580III__.RAST.CDS.1855.
- 2,5-Diamino-6-hydroxy-4-(5-phosphoribosylamino)-pyrimidine + H2O + H+ → 5-Amino-6-(5-phosphoribosylamino)uracil + Ammonium in the cytosol. diaminohydroxyphosphoribosylaminopyrimidine deaminase (EC 3.5.4.26), encoded by Brachyspira_aalborgi_PC4580III__.RAST.CDS.1857 and Brachyspira_aalborgi_PC4580III__.RAST.CDS.1857.
- 5-Amino-6-(5-phosphoribosylamino)uracil + H+ + NADPH → 5-Amino-6-(5-phosphoribitylamino)uracil + NADP+ in the cytosol. 5-amino-6-(5-phosphoribosylamino)uracil reductase (EC 1.1.1.193), encoded by Brachyspira_aalborgi_PC4580III__.RAST.CDS.1857.
- 5-Amino-6-(5-phosphoribitylamino)uracil + H2O → 4-(1-D-Ribitylamino)-5-aminouracil + phosphate in the cytosol. pyrimidine phosphatase (EC 3.1.3.-), no gene assigned.
- H2O + NMN → phosphate + N-Ribosylnicotinamide in the cytosol. 5-Nucleotidase (dTMP) (EC 3.1.3.35, 3.1.3.5, 3.1.3.89), encoded by Brachyspira_aalborgi_PC4580III__.RAST.CDS.1211 or Brachyspira_aalborgi_PC4580III__.RAST.CDS.1430.

Genes: Brachyspira_aalborgi_PC4580III__.RAST.CDS.1857, Brachyspira_aalborgi_PC4580III__.RAST.CDS.1855, Brachyspira_aalborgi_PC4580III__.RAST.CDS.659, Brachyspira_aalborgi_PC4580III__.RAST.CDS.1211, Brachyspira_aalborgi_PC4580III__.RAST.CDS.1430, Brachyspira_aalborgi_PC4580III__.RAST.CDS.1854, Brachyspira_aalborgi_PC4580III__.RAST.CDS.1856

Subsystem: Vitamin B2 metabolism